Galactose metabolism in Micromonospora arida

Class: Carbohydrate metabolism. Proteins placed by automatic annotation (unreviewed entries).

Member: UDP-glucose--hexose-1-phosphate uridylyltransferase (EC 2.7.7.12). Genes: galT (DLJ58_04690, A0A3N9Y0Y1)
  alpha-D-galactose 1-phosphate + UDP-alpha-D-glucose = alpha-D-glucose 1-phosphate + UDP-alpha-D-galactose [RHEA:13989]
Member: UDP-glucose 4-epimerase (EC 5.1.3.2). Genes: galE (DLJ58_13615, A0A3N9X9R7)
  UDP-alpha-D-glucose = UDP-alpha-D-galactose [RHEA:22168]
